Inositol phosphate metabolism in Bipolaris sorokiniana
Subsystem of Bipolaris sorokiniana CarveFungi after stoichiometry correction (JorgeAEP/JorgeEspejel_MasterThesis), a genome-scale metabolic model of Bipolaris sorokiniana. It holds 9 reactions and 9 genes.
The model file names no subsystems; reactions are grouped by the subsystem or pathway that their identifiers have in BiGG, VMH, KEGG or MetaCyc, so a group may be only a fragment of its pathway.

reaction | equation | compartment | EC | gene rule | PMID
ATP:1-phosphatidyl-1D-myo-inositol 3-phosphotransferase (2.7.1.137|2.7.1.154) | ATP(4-) + 1-phosphatidyl-1D-myo-inositol(1-) => ADP(3-) + H+ + 1-phosphatidyl-1D-myo-inositol 3-phosphate(3-) | cytosol | 2.7.1.137, 2.7.1.154, 2.7.11.1 | XP_007700917.1 | -
ATP:1-phosphatidyl-1D-myo-inositol-3-phosphate 5-phosphotransferase (2.7.1.150) | ATP(4-) + 1-phosphatidyl-1D-myo-inositol 3-phosphate(3-) => ADP(3-) + H+ + 1-phosphatidyl-1D-myo-inositol 3,5-bisphosphate(5-) | cytosol | 2.7.1.150 | XP_007698358.1 | -
1-Phosphatidyl-1D-myo-inositol 3-phosphate 3-phosphohydrolase (3.1.3.64|3.1.3.67) | H2O + 1-phosphatidyl-1D-myo-inositol 3-phosphate(3-) => phosphate + 1-phosphatidyl-1D-myo-inositol(1-) | cytosol | 3.1.3.64, 3.1.3.67 | XP_007701833.1 | -
ATP:1-Phosphatidyl-1D-myo-inositol 4-phosphotransferase (2.7.1.67) | ATP(4-) + 1-phosphatidyl-1D-myo-inositol(1-) => ADP(3-) + H+ + 1-phosphatidyl-1D-myo-inositol 4-phosphate(3-) | cytosol | 2.7.1.67 | XP_007702243.1 | -
ATP:1-phosphatidyl-1D-myo-inositol-4-phosphate 5-phosphotransferase (2.7.1.68) | ATP(4-) + 1-phosphatidyl-1D-myo-inositol 4-phosphate(3-) => ADP(3-) + H+ + 1-phosphatidyl-1D-myo-inositol 4,5-bisphosphate(5-) | cytosol | 2.7.1.68 | XP_007696361.1 | -
Phosphatidyl-myo-inositol-4.5-bisphosphate 4-phosphohydrolase (3.1.3.36) | H2O + 1-phosphatidyl-1D-myo-inositol 4,5-bisphosphate(5-) => phosphate + 1-phosphatidyl-1D-myo-inositol 4-phosphate(3-) | cytosol | 3.1.3.36 | XP_007697229.1 | -
1-Phosphatidyl-D-myo-inositol inositolphosphohydrolase (3.1.4.3|3.1.4.11|4.6.1.13) | H2O + 1-phosphatidyl-1D-myo-inositol(1-) => 1,2-diacyl-sn-glycerol + H+ + 1D-myo-inositol 1-phosphate | cytosol | 3.1.4.3, 3.1.4.11, 4.6.1.13 | XP_007705422.1 | -
1D-myo-inositol 1-phosphate phosphohydrolase (3.1.3.25) | H2O + 1D-myo-inositol 1-phosphate => myo-Inositol + phosphate | cytosol | 3.1.3.25 | XP_007697523.1 | -
CDP-diacylglycerol:myo-inositol 3-phosphatidyltransferase (2.7.8.11) | CDP-diacylglycerol(2-) + myo-Inositol => CMP(2-) + H+ + 1-phosphatidyl-1D-myo-inositol(1-) | cytosol | 2.7.8.11 | XP_007697704.1 | -